MapMan bin: Protein biosynthesis > organelle machinery > plastidial ribosome > large ribosomal subunit proteome > component psRPL33
Species: Glycine max
Database: MapMan bin assignment (PLAZA 5.0)
Identifier: 17.7.2.1.28
Parent bin: Protein biosynthesis > organelle machinery > plastidial ribosome > large ribosomal subunit proteome

Genes assigned to this bin (2):
- Glyma.15G239000
- rpl33 (ribosomal protein L33)
